Phenylacetate degradation in Desulfatibacillum alkenivorans DSM 16219

Class: Aromatic compound metabolism. Proteins placed by automatic annotation (unreviewed entries).

Member: phenylacetate--CoA ligase (EC 6.2.1.30). Genes: SAMN02745216_00358 (A0A1M6CY07)
  2-phenylacetate + ATP + CoA = phenylacetyl-CoA + AMP + diphosphate [RHEA:20956]
